A KEGG organism pathway
Organism: Lactuca sativa (garden lettuce) (Eukaryotes > Plants > Eudicots > Daisy family)
Derived from the reference map by orthology, which does not show that the pathway is active here.

## Reaction sequence 1
(1) Pyruvate + Thiamin diphosphate => 2-(alpha-Hydroxyethyl)thiamine diphosphate. Pyruvate + Thiamin diphosphate <=> 2-(alpha-Hydroxyethyl)thiamine diphosphate + CO2 (R00014, EC 1.2.4.1). Catalysed by pyruvate dehydrogenase E1 component subunit alpha: 111888325, 111902581, 111902033; pyruvate dehydrogenase E1 component subunit beta: LOC111898300 (111898300), LOC111889866 (111889866), LOC111914722 (111914722), LOC111912324 (111912324), LOC111880649 (111880649).
(2) 2-(alpha-Hydroxyethyl)thiamine diphosphate + Enzyme N6-(lipoyl)lysine <=> [Dihydrolipoyllysine-residue acetyltransferase] S-acetyldihydrolipoyllysine + Thiamin diphosphate (R03270, EC 1.2.4.1). Catalysed by pyruvate dehydrogenase E1 component subunit alpha: 111888325, 111902581, 111902033; pyruvate dehydrogenase E1 component subunit beta: LOC111898300, LOC111889866, LOC111914722, LOC111912324, LOC111880649.
(3) [Dihydrolipoyllysine-residue acetyltransferase] S-acetyldihydrolipoyllysine => Acetyl-CoA + Enzyme N6-(dihydrolipoyl)lysine. Acetyl-CoA + Enzyme N6-(dihydrolipoyl)lysine <=> CoA + [Dihydrolipoyllysine-residue acetyltransferase] S-acetyldihydrolipoyllysine (R02569, EC 2.3.1.12). Catalysed by pyruvate dehydrogenase E2 component (dihydrolipoyllysine-residue acetyltransferase): EMB3003 (111898179), 111910329, LTA3 (111903007), LTA2 (111916847).
Alternative to steps 1-3: Pyruvate => Acetyl-CoA. Pyruvate + CoA + NAD+ <=> Acetyl-CoA + CO2 + NADH + H+ (R00209, EC 1.2.1.104). Catalysed by pyruvate dehydrogenase E1 component subunit alpha: 111888325, 111902581, 111902033; pyruvate dehydrogenase E1 component subunit beta: LOC111898300, LOC111889866, LOC111914722, LOC111912324, LOC111880649; dihydrolipoyl dehydrogenase: LOC111890754 (111890754), LOC111890875 (111890875), LOC111909218 (111909218), LOC111882212 (111882212); pyruvate dehydrogenase E2 component (dihydrolipoyllysine-residue acetyltransferase): EMB3003, 111910329, LTA3, LTA2.
(4) Enzyme N6-(dihydrolipoyl)lysine <=> Enzyme N6-(lipoyl)lysine. Enzyme N6-(dihydrolipoyl)lysine + NAD+ <=> Enzyme N6-(lipoyl)lysine + NADH + H+ (R07618, EC 1.8.1.4). Catalysed by dihydrolipoyl dehydrogenase: LOC111890754, LOC111890875, LOC111909218, LOC111882212.

## Reaction sequence 2
(1) Octanoyl-[acp] => [Lipoyl-carrier protein E2]-N6-octanoyl-L-lysine. Octanoyl-[acp] + Lipoyl-carrier protein E2 <=> [Lipoyl-carrier protein E2]-N6-octanoyl-L-lysine + Acyl-carrier protein (R12427, EC 2.3.1.181). Catalysed by lipoyl(octanoyl) transferase: 111920662.
(2) [Lipoyl-carrier protein E2]-N6-octanoyl-L-lysine => Enzyme N6-(dihydrolipoyl)lysine. [Lipoyl-carrier protein E2]-N6-octanoyl-L-lysine + [Fe-S] cluster scaffold protein carrying a [4Fe-4S]2+ cluster + 2 S-Adenosyl-L-methionine + 2 Reduced [2Fe-2S] ferredoxin + 8 H+ <=> Enzyme N6-(dihydrolipoyl)lysine + [Fe-S] cluster scaffold protein + 2 Hydrogen sulfide + 4 Fe2+ + 2 L-Methionine + 2 5'-Deoxyadenosine + 2 Oxidized [2Fe-2S] ferredoxin (R12423, EC 2.8.1.8). Catalysed by lipoyl synthase: 111899686, 111902335.
(3) From the substrate of step 1: Octanoyl-[acp] => [Glycine cleavage system H]-N6-octanoyl-L-lysine. Octanoyl-[acp] + Glycine cleavage system H <=> [Glycine cleavage system H]-N6-octanoyl-L-lysine + Acyl-carrier protein (R12428, EC 2.3.1.181). Catalysed by lipoyl(octanoyl) transferase: 111920662; lipoyl(octanoyl) transferase 2: LIP2 (111890180).
(4) [Glycine cleavage system H]-N6-octanoyl-L-lysine => Dihydrolipoylprotein. [Glycine cleavage system H]-N6-octanoyl-L-lysine + [Fe-S] cluster scaffold protein carrying a [4Fe-4S]2+ cluster + 2 S-Adenosyl-L-methionine + 2 Reduced [2Fe-2S] ferredoxin + 8 H+ <=> Dihydrolipoylprotein + [Fe-S] cluster scaffold protein + 2 Hydrogen sulfide + 4 Fe2+ + 2 L-Methionine + 2 5'-Deoxyadenosine + 2 Oxidized [2Fe-2S] ferredoxin (R12424, EC 2.8.1.8). Catalysed by lipoyl synthase: 111899686, 111902335.

## Reaction sequence 3
(1) Glycine + Lipoylprotein <=> [Protein]-S8-aminomethyldihydrolipoyllysine + CO2 (R03425, EC 1.4.4.2). Catalysed by glycine cleavage system P protein (glycine dehydrogenase): GLDP1 (111917240), 111883291.
(2) [Protein]-S8-aminomethyldihydrolipoyllysine + Tetrahydrofolate <=> Dihydrolipoylprotein + 5,10-Methylenetetrahydrofolate + Ammonia (R04125, EC 2.1.2.10). Catalysed by glycine cleavage system T protein (aminomethyltransferase): LOC111890942 (111890942).
(3) Dihydrolipoylprotein <=> Lipoylprotein. Dihydrolipoylprotein + NAD+ <=> Lipoylprotein + NADH + H+ (R03815, EC 1.8.1.4). Catalysed by dihydrolipoyl dehydrogenase: LOC111890754, LOC111890875, LOC111909218, LOC111882212.
(4) From the substrate of step 2: Glycine + Tetrahydrofolate => Ammonia + 5,10-Methylenetetrahydrofolate. Glycine + Tetrahydrofolate + NAD+ <=> 5,10-Methylenetetrahydrofolate + Ammonia + CO2 + NADH + H+ (R01221, EC 1.4.1.27). Catalysed by glycine cleavage system P protein (glycine dehydrogenase): GLDP1, 111883291; dihydrolipoyl dehydrogenase: LOC111890754, LOC111890875, LOC111909218, LOC111882212; glycine cleavage system T protein (aminomethyltransferase): LOC111890942; glycine cleavage system H protein: 111909702, 111907362, 111883680.

## Further reactions
Links Enzyme N6-(dihydrolipoyl)lysine + 2-Methylpropanoyl-CoA and [Dihydrolipoyllysine-residue (2-methylpropanoyl)transferase] S-(2-methylpropanoyl)dihydrolipoyllysine. 2-Methylpropanoyl-CoA + Enzyme N6-(dihydrolipoyl)lysine <=> CoA + [Dihydrolipoyllysine-residue (2-methylpropanoyl)transferase] S-(2-methylpropanoyl)dihydrolipoyllysine (R02662, EC 2.3.1.168). Catalysed by 2-oxoisovalerate dehydrogenase E2 component (dihydrolipoyl transacylase): 111894399, BCE2 (111917252).
Links Enzyme N6-(dihydrolipoyl)lysine + (S)-2-Methylbutanoyl-CoA and [Dihydrolipoyllysine-residue (2-methylpropanoyl)transferase] S-(2-methylbutanoyl)dihydrolipoyllysine. (S)-2-Methylbutanoyl-CoA + Enzyme N6-(dihydrolipoyl)lysine <=> CoA + [Dihydrolipoyllysine-residue (2-methylpropanoyl)transferase] S-(2-methylbutanoyl)dihydrolipoyllysine (R03174, EC 2.3.1.168). Catalysed by 2-oxoisovalerate dehydrogenase E2 component (dihydrolipoyl transacylase): 111894399, BCE2.
Links Enzyme N6-(dihydrolipoyl)lysine + 3-Methylbutanoyl-CoA and [Dihydrolipoyllysine-residue (2-methylpropanoyl)transferase] S-(3-methylbutanoyl)dihydrolipoyllysine. 3-Methylbutanoyl-CoA + Enzyme N6-(dihydrolipoyl)lysine <=> CoA + [Dihydrolipoyllysine-residue (2-methylpropanoyl)transferase] S-(3-methylbutanoyl)dihydrolipoyllysine (R04097, EC 2.3.1.168). Catalysed by 2-oxoisovalerate dehydrogenase E2 component (dihydrolipoyl transacylase): 111894399, BCE2.
2-Oxoglutarate + Thiamin diphosphate => 3-Carboxy-1-hydroxypropyl-ThPP. 2-Oxoglutarate + Thiamin diphosphate <=> 3-Carboxy-1-hydroxypropyl-ThPP + CO2 (R00621, EC 1.2.4.2). Catalysed by 2-oxoglutarate dehydrogenase E1 component: LOC111921714 (111921714), LOC111887375 (111887375).
3-Carboxy-1-hydroxypropyl-ThPP + Enzyme N6-(lipoyl)lysine <=> [Dihydrolipoyllysine-residue succinyltransferase] S-succinyldihydrolipoyllysine + Thiamin diphosphate (R03316, EC 1.2.4.2). Catalysed by 2-oxoglutarate dehydrogenase E1 component: LOC111921714, LOC111887375.
Links Thiamin diphosphate + 3-Methyl-2-oxobutanoic acid and 2-Methyl-1-hydroxypropyl-ThPP. 3-Methyl-2-oxobutanoic acid + Thiamin diphosphate <=> 2-Methyl-1-hydroxypropyl-ThPP + CO2 (R07599, EC 1.2.4.4). Catalysed by 2-oxoisovalerate dehydrogenase E1 component subunit alpha: LOC111904148 (111904148), LOC111879297 (111879297); 2-oxoisovalerate dehydrogenase E1 component subunit beta: 111898616.
Links 2-Methyl-1-hydroxypropyl-ThPP + Enzyme N6-(lipoyl)lysine and Thiamin diphosphate + [Dihydrolipoyllysine-residue (2-methylpropanoyl)transferase] S-(2-methylpropanoyl)dihydrolipoyllysine. 2-Methyl-1-hydroxypropyl-ThPP + Enzyme N6-(lipoyl)lysine <=> [Dihydrolipoyllysine-residue (2-methylpropanoyl)transferase] S-(2-methylpropanoyl)dihydrolipoyllysine + Thiamin diphosphate (R07600, EC 1.2.4.4). Catalysed by 2-oxoisovalerate dehydrogenase E1 component subunit alpha: LOC111904148, LOC111879297; 2-oxoisovalerate dehydrogenase E1 component subunit beta: 111898616.
Links Thiamin diphosphate + 4-Methyl-2-oxopentanoate and 3-Methyl-1-hydroxybutyl-ThPP. 4-Methyl-2-oxopentanoate + Thiamin diphosphate <=> 3-Methyl-1-hydroxybutyl-ThPP + CO2 (R07601, EC 1.2.4.4). Catalysed by 2-oxoisovalerate dehydrogenase E1 component subunit alpha: LOC111904148, LOC111879297; 2-oxoisovalerate dehydrogenase E1 component subunit beta: 111898616.
Links 3-Methyl-1-hydroxybutyl-ThPP + Enzyme N6-(lipoyl)lysine and Thiamin diphosphate + [Dihydrolipoyllysine-residue (2-methylpropanoyl)transferase] S-(3-methylbutanoyl)dihydrolipoyllysine. 3-Methyl-1-hydroxybutyl-ThPP + Enzyme N6-(lipoyl)lysine <=> [Dihydrolipoyllysine-residue (2-methylpropanoyl)transferase] S-(3-methylbutanoyl)dihydrolipoyllysine + Thiamin diphosphate (R07602, EC 1.2.4.4). Catalysed by 2-oxoisovalerate dehydrogenase E1 component subunit alpha: LOC111904148, LOC111879297; 2-oxoisovalerate dehydrogenase E1 component subunit beta: 111898616.
Links Thiamin diphosphate + (S)-3-Methyl-2-oxopentanoic acid and 2-Methyl-1-hydroxybutyl-ThPP. (S)-3-Methyl-2-oxopentanoic acid + Thiamin diphosphate <=> 2-Methyl-1-hydroxybutyl-ThPP + CO2 (R07603, EC 1.2.4.4). Catalysed by 2-oxoisovalerate dehydrogenase E1 component subunit alpha: LOC111904148, LOC111879297; 2-oxoisovalerate dehydrogenase E1 component subunit beta: 111898616.
Links 2-Methyl-1-hydroxybutyl-ThPP + Enzyme N6-(lipoyl)lysine and Thiamin diphosphate + [Dihydrolipoyllysine-residue (2-methylpropanoyl)transferase] S-(2-methylbutanoyl)dihydrolipoyllysine. 2-Methyl-1-hydroxybutyl-ThPP + Enzyme N6-(lipoyl)lysine <=> [Dihydrolipoyllysine-residue (2-methylpropanoyl)transferase] S-(2-methylbutanoyl)dihydrolipoyllysine + Thiamin diphosphate (R07604, EC 1.2.4.4). Catalysed by 2-oxoisovalerate dehydrogenase E1 component subunit alpha: LOC111904148, LOC111879297; 2-oxoisovalerate dehydrogenase E1 component subunit beta: 111898616.
[Dihydrolipoyllysine-residue succinyltransferase] S-glutaryldihydrolipoyllysine => Enzyme N6-(dihydrolipoyl)lysine + Glutaryl-CoA. Glutaryl-CoA + Enzyme N6-(dihydrolipoyl)lysine <=> CoA + [Dihydrolipoyllysine-residue succinyltransferase] S-glutaryldihydrolipoyllysine (R02571, EC 2.3.1.61). Catalysed by 2-oxoglutarate dehydrogenase E2 component (dihydrolipoamide succinyltransferase): LOC111912761 (111912761), LOC111907862 (111907862).
[Dihydrolipoyllysine-residue succinyltransferase] S-succinyldihydrolipoyllysine => Succinyl-CoA + Enzyme N6-(dihydrolipoyl)lysine. Succinyl-CoA + Enzyme N6-(dihydrolipoyl)lysine <=> CoA + [Dihydrolipoyllysine-residue succinyltransferase] S-succinyldihydrolipoyllysine (R02570, EC 2.3.1.61). Catalysed by 2-oxoglutarate dehydrogenase E2 component (dihydrolipoamide succinyltransferase): LOC111912761, LOC111907862.

The pathway described above: Lipoic acid metabolism - Lactuca sativa (garden lettuce)
KEGG pathway lsv00785
Class: Metabolism > Metabolism of cofactors and vitamins

## Modules complete in this genome
Glycine cleavage system (M00621)
Pyruvate oxidation, pyruvate => acetyl-CoA (M00307)
Lipoic acid biosynthesis, plants and bacteria, octanoyl-ACP => dihydrolipoyl-E2/H (M00881)
Lipoic acid biosynthesis, eukaryotes, octanoyl-ACP => dihydrolipoyl-H (M00882)
